Pathway: Folate transport and metabolism - Entomomonas sp. E2T0
KEGG pathway ento04981
Organism: Entomomonas sp. E2T0 (Prokaryotes > Bacteria > other Gammaproteobacteria > Entomomonas)
Genes are placed on KEGG's reference pathway by orthology. The organism may not use every step.
Only part of this genome's gene assignments is listed here.
Class: Organismal Systems > Digestive system

Genes
  metH (MTZ49_11150): 5-methyltetrahydrofolate--homocysteine methyltransferase [K00548; EC 2.1.1.13]
